A KEGG organism pathway
Organism: Neoehrlichia mikurensis (Prokaryotes > Bacteria > Alphaproteobacteria > Neoehrlichia)
The steps and any description are KEGG's general ones. This genome's genes are matched to them by orthology.

## Reactions
Malonyl-CoA + Acyl-carrier protein => Malonyl-[acyl-carrier protein]. Malonyl-CoA + Acyl-carrier protein <=> CoA + Malonyl-[acyl-carrier protein] (R01626, EC 2.3.1.39). Catalysed by [acyl-carrier-protein] S-malonyltransferase: fabD (LUA81_01170).
Apo-[acyl-carrier protein] => Acyl-carrier protein. CoA + Apo-[acyl-carrier protein] <=> Adenosine 3',5'-bisphosphate + Acyl-carrier protein (R01625, EC 2.7.8.7). Catalysed by holo-[acyl-carrier protein] synthase: LUA81_03820.

## Compounds on the reference map, across all species
Acetyl-CoA; D-Glucose; Malonyl-CoA; Acyl-carrier protein; alpha,alpha-Trehalose; Malonyl-[acyl-carrier protein]; Long-chain acyl-CoA; Apo-[acyl-carrier protein]; Long-chain acyl-[acyl-carrier protein]; Very-long-chain acyl-CoA; Glucose monomycolate; Very-long-chain alpha-carboxyacyl-CoA; Long-chain 3-oxoacyl-[acyl-carrier protein]; Long-chain (3R)-3-hydroxyacyl-[acyl-carrier protein]; Long-chain trans-2-enoyl-[acyl-carrier protein]; Very-long-chain acyl-[acyl-carrier protein]; Very-long-chain 3-oxoacyl-[acyl-carrier protein]; Very-long-chain (3R)-3-hydroxyacyl-[acyl-carrier protein]; Very-long-chain trans-2-enoyl-[acyl-carrier protein]; Ultra-long-chain mono-unsaturated acyl-[acyl-carrier protein]; Ultra-long-chain mono-unsaturated 3-oxo-fatty acyl-[acyl-carrier protein]; Ultra-long-chain mono-unsaturated (3R)-3-hydroxyacyl-[acyl-carrier protein]; Ultra-long-chain mono-unsaturated trans-2-enoyl-[acyl-carrier protein]; Ultra-long-chain di-unsaturated acyl-[acyl-carrier protein]; Ultra-long-chain di-unsaturated 3-oxo-fatty acyl-[acyl-carrier protein]; Ultra-long-chain di-unsaturated (3R)-3-hydroxyacyl-[acyl-carrier protein]; Ultra-long-chain di-unsaturated trans-2-enoyl-[acyl-carrier protein]; Meromycolic acid; Meromycoloyl-[acp Pks13]; Trehalose mycolic-beta-ketoester; Trehalose monomycolate; Trehalose dimycolate; Mycolic acid; mAGP

Name of this pathway: Mycolic acid biosynthesis - Neoehrlichia mikurensis
KEGG pathway nmik00074
Class: Metabolism > Lipid metabolism

Mycolic acids are alpha-alkyl, beta-hydroxy long-chain fatty acids, which are essential components of the cell walls of mycobacteria and related bacteria such as Nocardia and Rhodococcus. The structures of mycolic acids are composed of a meromycolic chain and an alpha-branch. Functional groups and carbon chain lengths vary depending on the genus, species and strain levels of bacteria. Corynebacteria also synthesize mycolic acids, called corynomycolic acids, which are shorter and less modified than mycobacterial mycolic acids. In mycobacteria, the biosynthetic pathway starts with de novo synthesis and elongation of fatty acids by FAS I and FAS II, respectively. FAS II products undergo further elongation, desaturation and modification to produce meromycolic acids, while carboxylation of very-long-chain acyl-CoA further elongated by FAS I yields carboxyacyl-CoA (alpha-branch). Mycolic beta-ketoester formed by condensation of the activated meromycolic chain and the carboxylated acyl chain, upon reduction, leads to the mature mycolate, TMM (trehalose monomycolate). Mycolyltransferase (Ag85) then catalyzes the transfer of a mycolate from TMM to the cell wall arabinogalactan and to other TMMs to form mAGP and TDM (trehalose dimycolate), respectively.

## Related pathways
Fatty acid biosynthesis
